A KEGG organism pathway
Organism: Echinicola marina (Prokaryotes > Bacteria > Bacteroidota > Echinicola)
Projected from a reference pathway through KEGG orthologs, so not all of it need apply to this organism.

## Genes
- KZP23_12555: anthranilate synthase component I family protein [K01657; EC 4.1.3.27]
- KZP23_12565: aminodeoxychorismate/anthranilate synthase component II [K01658; EC 4.1.3.27]
- KZP23_12760: AMP-binding protein [K01897; EC 6.2.1.3]
- ribD (KZP23_05425): bifunctional diaminohydroxyphosphoribosylaminopyrimidine deaminase/5-amino-6-(5-phosphoribosylamino)uracil reductase RibD [K11752; EC 3.5.4.26, 1.1.1.193]
- KZP23_03140: efflux transporter outer membrane subunit [K18139]
- KZP23_12390: efflux transporter outer membrane subunit [K18139]
- KZP23_19255: TolC family protein [K18139]
- KZP23_21095: TolC family protein [K18139]
- KZP23_08985: peptidase domain-containing ABC transporter [K20344]
- KZP23_08980: HlyD family secretion protein [K20345]
- secDF (KZP23_06665): protein translocase subunit SecDF [K12257]
- secE (KZP23_01260): preprotein translocase subunit SecE [K03073]
- secY (KZP23_01095): preprotein translocase subunit SecY [K03076]
- yajC (KZP23_08925): preprotein translocase subunit YajC [K03210]
- secA (KZP23_07000): preprotein translocase subunit SecA [K03070; EC 7.4.2.8]
- ftsY (KZP23_03210): signal recognition particle-docking protein FtsY [K03110]
- ffh (KZP23_20435): signal recognition particle protein [K03106; EC 3.6.5.4]
- KZP23_17075: lantibiotic dehydratase [K20483; EC 3.13.2.4]
- KZP23_17080: lanthionine synthetase

Name of this pathway: Quorum sensing - Echinicola marina
KEGG pathway emai02024
Class: Cellular Processes > Cellular community - prokaryotes

Quorum sensing (QS) is a regulatory system that allows bacteria to share information about cell density and adjust gene expression accordingly. All QS bacteria produce and release chemical signal molecules called autoinducers (AIs) that increase in concentration as a function of cell density. The most commonly studied AIs belong to one of the following three categories: acylated homoserine lactones, also referred to as AI-1, used by Gram-negative bacteria; peptide signals, used by Gram-positive bacteria; and AI-2, used by both Gram-negative and Gram-positive bacteria. QS can be divided into at least 4 steps: production of AIs by the bacterial cell; release of AIs, either actively or passively, into the surrounding environment; recognition of AIs by specific receptors; and leading to changes in gene regulation once they exceed a threshold concentration. The processes controlled by QS include virulence, competence, conjugation, antibiotic production, motility, sporulation, and biofilm formation.
